Pathway: Glycolysis / Gluconeogenesis - Mycolicibacter heraklionensis
KEGG pathway mher00010
Organism: Mycolicibacter heraklionensis (Prokaryotes > Bacteria > Actinomycetota > Mycolicibacter)
Derived from the reference map by orthology, which does not show that the pathway is active here.
Class: Metabolism > Carbohydrate metabolism

Glycolysis is the process of converting glucose into pyruvate and generating small amounts of ATP (energy) and NADH (reducing power). It is a central pathway that produces important precursor metabolites: six-carbon compounds of glucose-6P and fructose-6P and three-carbon compounds of glycerone-P, glyceraldehyde-3P, glycerate-3P, phosphoenolpyruvate, and pyruvate. Acetyl-CoA, another important precursor metabolite, is produced by oxidative decarboxylation of pyruvate. When the enzyme genes of this pathway are examined in completely sequenced genomes, the reaction steps of three-carbon compounds from glycerone-P to pyruvate form a conserved core module, which is found in almost all organisms and which sometimes contains operon structures in bacterial genomes. Gluconeogenesis is a synthesis pathway of glucose from noncarbohydrate precursors. It is essentially a reversal of glycolysis with minor variations of alternative paths.

## Glycolysis (Embden-Meyerhof pathway), glucose => pyruvate (module M00001, complete in this genome)
1. alpha-D-Glucose => alpha-D-Glucose 6-phosphate. ATP + alpha-D-Glucose <=> ADP + alpha-D-Glucose 6-phosphate (R01786, EC 2.7.1.2). Catalysed by glucokinase: K3U94_03770. Alternatively: Polyphosphate + alpha-D-Glucose <=> Polyphosphate + alpha-D-Glucose 6-phosphate (R02189, EC 2.7.1.63). Catalysed by polyphosphate glucokinase: K3U94_13835.
2. alpha-D-Glucose 6-phosphate <=> D-Fructose 6-phosphate (R13199, EC 5.3.1.9). Catalysed by glucose-6-phosphate isomerase: pgi (K3U94_04875).
3. D-Fructose 6-phosphate => D-Fructose 1,6-bisphosphate. ATP + D-Fructose 6-phosphate <=> ADP + D-Fructose 1,6-bisphosphate (R00756, EC 2.7.1.11). Catalysed by 6-phosphofructokinase 2: K3U94_12890; ATP-dependent phosphofructokinase / diphosphate-dependent phosphofructokinase: K3U94_03630, K3U94_15635.
4. D-Fructose 1,6-bisphosphate <=> Glycerone phosphate + D-Glyceraldehyde 3-phosphate (R01068, EC 4.1.2.13). Catalysed by fructose-bisphosphate aldolase, class II: fbaA (K3U94_02080).
5. Glycerone phosphate <=> D-Glyceraldehyde 3-phosphate. D-Glyceraldehyde 3-phosphate <=> Glycerone phosphate (R01015, EC 5.3.1.1). Catalysed by triosephosphate isomerase (TIM): tpiA (K3U94_12775).
6. D-Glyceraldehyde 3-phosphate <=> 3-Phospho-D-glyceroyl phosphate. D-Glyceraldehyde 3-phosphate + Orthophosphate + NAD+ <=> 3-Phospho-D-glyceroyl phosphate + NADH + H+ (R01061, EC 1.2.1.12). Catalysed by glyceraldehyde 3-phosphate dehydrogenase (phosphorylating): gap (K3U94_12785).
7. 3-Phospho-D-glyceroyl phosphate <=> 3-Phospho-D-glycerate. ATP + 3-Phospho-D-glycerate <=> ADP + 3-Phospho-D-glyceroyl phosphate (R01512, EC 2.7.2.3). Catalysed by phosphoglycerate kinase: K3U94_12780.
8. 3-Phospho-D-glycerate <=> 2-Phospho-D-glycerate. 2-Phospho-D-glycerate <=> 3-Phospho-D-glycerate (R01518, EC 5.4.2.11). Catalysed by 2,3-bisphosphoglycerate-dependent phosphoglycerate mutase: K3U94_02780.
9. 2-Phospho-D-glycerate <=> Phosphoenolpyruvate. 2-Phospho-D-glycerate <=> Phosphoenolpyruvate + H2O (R00658, EC 4.2.1.11). Catalysed by enolase 1/2/3: eno (K3U94_05510), eno (K3U94_14965).
10. Phosphoenolpyruvate => Pyruvate. ATP + Pyruvate <=> ADP + Phosphoenolpyruvate (R00200, EC 2.7.1.40). Catalysed by pyruvate kinase: pyk (K3U94_12030).

## Gluconeogenesis, oxaloacetate => fructose-6P (module M00003, complete in this genome)
1. Oxaloacetate => Phosphoenolpyruvate. GTP + Oxaloacetate <=> GDP + Phosphoenolpyruvate + CO2 (R00431, EC 4.1.1.32). Catalysed by phosphoenolpyruvate carboxykinase (GTP): K3U94_01055. Alternatively: ITP + Oxaloacetate <=> IDP + Phosphoenolpyruvate + CO2 (R00726, EC 4.1.1.32). Catalysed by phosphoenolpyruvate carboxykinase (GTP): K3U94_01055.
2. Phosphoenolpyruvate <=> 2-Phospho-D-glycerate. Reaction R00658 (eno), as in step 9 of module M00001.
3. 2-Phospho-D-glycerate <=> 3-Phospho-D-glycerate. Reaction R01518 (K3U94_02780), as in step 8 of module M00001.
4. 3-Phospho-D-glycerate <=> 3-Phospho-D-glyceroyl phosphate. Reaction R01512 (K3U94_12780), as in step 7 of module M00001.
5. 3-Phospho-D-glyceroyl phosphate <=> D-Glyceraldehyde 3-phosphate. Reaction R01061 (gap), as in step 6 of module M00001.
6. D-Glyceraldehyde 3-phosphate <=> Glycerone phosphate. Reaction R01015 (tpiA), as in step 5 of module M00001.
7. Glycerone phosphate + D-Glyceraldehyde 3-phosphate <=> D-Fructose 1,6-bisphosphate. Reaction R01068 (fbaA), as in step 4 of module M00001.
8. D-Fructose 1,6-bisphosphate => D-Fructose 6-phosphate. D-Fructose 1,6-bisphosphate + H2O <=> D-Fructose 6-phosphate + Orthophosphate (R00762, EC 3.1.3.11). Catalysed by fructose-1,6-bisphosphatase II: glpX (K3U94_05870).

## Pyruvate oxidation, pyruvate => acetyl-CoA (module M00307, complete in this genome)
1. Pyruvate + Thiamin diphosphate => 2-(alpha-Hydroxyethyl)thiamine diphosphate. Pyruvate + Thiamin diphosphate <=> 2-(alpha-Hydroxyethyl)thiamine diphosphate + CO2 (R00014, EC 1.2.4.1). Catalysed by pyruvate dehydrogenase E1 component subunit alpha: pdhA (K3U94_12955); pyruvate dehydrogenase E1 component subunit beta: K3U94_12960; pyruvate dehydrogenase E1 component: aceE (K3U94_09100).
2. 2-(alpha-Hydroxyethyl)thiamine diphosphate + Enzyme N6-(lipoyl)lysine <=> [Dihydrolipoyllysine-residue acetyltransferase] S-acetyldihydrolipoyllysine + Thiamin diphosphate (R03270, EC 1.2.4.1). Catalysed by pyruvate dehydrogenase E1 component subunit alpha: pdhA; pyruvate dehydrogenase E1 component subunit beta: K3U94_12960; pyruvate dehydrogenase E1 component: aceE.
3. [Dihydrolipoyllysine-residue acetyltransferase] S-acetyldihydrolipoyllysine <=> Acetyl-CoA + Enzyme N6-(dihydrolipoyl)lysine. Acetyl-CoA + Enzyme N6-(dihydrolipoyl)lysine <=> CoA + [Dihydrolipoyllysine-residue acetyltransferase] S-acetyldihydrolipoyllysine (R02569, EC 2.3.1.12). Catalysed by pyruvate dehydrogenase E2 component (dihydrolipoyllysine-residue acetyltransferase): sucB (K3U94_09370), K3U94_12965.
  Alternative to steps 1-3: Pyruvate => Acetyl-CoA. Pyruvate + CoA + NAD+ <=> Acetyl-CoA + CO2 + NADH + H+ (R00209, EC 1.2.1.104). Catalysed by pyruvate dehydrogenase E1 component subunit alpha: pdhA; pyruvate dehydrogenase E1 component subunit beta: K3U94_12960; pyruvate dehydrogenase E1 component: aceE; dihydrolipoyl dehydrogenase: K3U94_00590, lpdA (K3U94_02620); pyruvate dehydrogenase E2 component (dihydrolipoyllysine-residue acetyltransferase): sucB, K3U94_12965. Alternatively: 2 Reduced ferredoxin + Acetyl-CoA + CO2 + 2 H+ <=> 2 Oxidized ferredoxin + Pyruvate + CoA (R01196, EC 1.2.7.11). Catalysed by 2-oxoglutarate/2-oxoacid ferredoxin oxidoreductase subunit alpha: K3U94_07975; 2-oxoglutarate/2-oxoacid ferredoxin oxidoreductase subunit beta: K3U94_07980.
4. Enzyme N6-(dihydrolipoyl)lysine <=> Enzyme N6-(lipoyl)lysine. Enzyme N6-(dihydrolipoyl)lysine + NAD+ <=> Enzyme N6-(lipoyl)lysine + NADH + H+ (R07618, EC 1.8.1.4). Catalysed by dihydrolipoyl dehydrogenase: K3U94_00590, lpdA.

## Further reactions
  alpha-D-Glucose <=> beta-D-Glucose (R01602, EC 5.1.3.3). Catalysed by aldose 1-epimerase: K3U94_02000.
  beta-D-Glucose => beta-D-Glucose 6-phosphate. ATP + beta-D-Glucose <=> ADP + beta-D-Glucose 6-phosphate (R01600, EC 2.7.1.2). Catalysed by glucokinase: K3U94_03770.
  beta-D-Glucose => beta-D-Glucose 6-phosphate. Polyphosphate + beta-D-Glucose <=> Polyphosphate + beta-D-Glucose 6-phosphate (R02187, EC 2.7.1.63). Catalysed by polyphosphate glucokinase: K3U94_13835.
  alpha-D-Glucose 6-phosphate <=> beta-D-Glucose 6-phosphate (R02739, EC 5.3.1.9). Catalysed by glucose-6-phosphate isomerase: pgi.
  alpha-D-Glucose 6-phosphate <=> beta-D-Fructose 6-phosphate (R02740, EC 5.3.1.9). Catalysed by glucose-6-phosphate isomerase: pgi.
  D-Fructose 6-phosphate <=> D-Fructose 1,6-bisphosphate. Diphosphate + D-Fructose 6-phosphate <=> Orthophosphate + D-Fructose 1,6-bisphosphate (R00764, EC 2.7.1.90). Catalysed by ATP-dependent phosphofructokinase / diphosphate-dependent phosphofructokinase: K3U94_03630, K3U94_15635.
  Pyruvate <=> Phosphoenolpyruvate. ATP + Pyruvate + H2O <=> AMP + Phosphoenolpyruvate + Orthophosphate (R00199, EC 2.7.9.2). Catalysed by pyruvate, water dikinase: ppsA (K3U94_12750).
  Acetate => Acetyl-CoA. ATP + Acetate + CoA <=> AMP + Diphosphate + Acetyl-CoA (R00235, EC 6.2.1.1). Catalysed by acetyl-CoA synthetase: acs (K3U94_21570), acsA (K3U94_12950).
  Acetaldehyde <=> Acetate. Acetaldehyde + NAD+ + H2O <=> Acetate + NADH + H+ (R00710, EC 1.2.1.3). Catalysed by aldehyde dehydrogenase (NAD+): K3U94_22905, K3U94_01145, K3U94_15785, K3U94_19190, K3U94_19685, K3U94_19915, K3U94_20340.
  Acetaldehyde <=> Acetate. Acetaldehyde + NADP+ + H2O <=> Acetate + NADPH + H+ (R00711, EC 1.2.1.-). Catalysed by aldehyde dehydrogenase: K3U94_02585.
  Ethanol <=> Acetaldehyde. Ethanol + NADP+ <=> Acetaldehyde + NADPH + H+ (R00746, EC 1.1.1.2). Catalysed by alcohol dehydrogenase (NADP+): K3U94_15880.
  Ethanol <=> Acetaldehyde. Ethanol + NAD+ <=> Acetaldehyde + NADH + H+ (R00754, EC 1.1.1.1). Catalysed by alcohol dehydrogenase: K3U94_00735, K3U94_09720, K3U94_13560; S-(hydroxymethyl)glutathione dehydrogenase / alcohol dehydrogenase: K3U94_00905, K3U94_20390; alcohol dehydrogenase, propanol-preferring: K3U94_00405, K3U94_11145.

## Modules complete in this genome
  Glycolysis, core module involving three-carbon compounds (M00002)
  Gluconeogenesis, oxaloacetate => fructose-6P (M00003)
  Glycolysis (Embden-Meyerhof pathway), glucose => pyruvate (M00001)
  Pyruvate oxidation, pyruvate => acetyl-CoA (M00307)
